Organism: Chinchilla lanigera
Source: Rat Genome Database Pathway Ontology annotations
Evidence codes: ISO sequence orthology

Genes annotated directly (3):
- Slc22a2 (solute carrier family 22 member 2): ISO PMID:22722338
- Slc22a3 (solute carrier family 22 member 3): ISO PMID:22722338
- Slc29a4 (solute carrier family 29 member 4): ISO PMID:22722338

Pathway: metformin pharmacokinetics pathway
The pathway of processing - absorption, distribution, metabolism or elimination - of metformin, an anti-diabetic drug used in the treatment of type 2 diabetes mellitus. Metformin is widely distributed in various tissues. Meformin is excreted unchanged and several transporters are involved in its tissue uptake and elimination. Genetic variations can result in changes in the availability of the drug.
Identifier: PW:0001489
Parent terms: is a metformin drug pathway
